# Novobiocin biosynthesis - Limibacterium fermenti
KEGG pathway lfg00401
Organism: Limibacterium fermenti (Prokaryotes > Bacteria > Bacteroidota > Limibacterium)
Genes are placed on KEGG's reference pathway by orthology. The organism may not use every step.
Only part of this genome's gene assignments is listed here.
Class: Metabolism > Biosynthesis of other secondary metabolites

Reactions:
* L-Tyrosine <=> 3-(4-Hydroxyphenyl)pyruvate. L-Tyrosine + 2-Oxoglutarate <=> 3-(4-Hydroxyphenyl)pyruvate + L-Glutamate (R00734, EC 2.6.1.9). Catalysed by histidinol-phosphate aminotransferase: hisC (ABNK31_07095).
